EMBL GEMs Zhouia amylolytica CGMCC 1 6114: Tyrosine metabolism
Organism: Zhouia amylolytica CGMCC 1 6114
5 reactions and 4 genes.
The model file names no subsystems; reactions are grouped by the subsystem or pathway that their identifiers have in BiGG, VMH, KEGG or MetaCyc, so a group may be only a fragment of its pathway.

reaction | equation | compartment | EC | gene rule | PMID
4 Hydroxyphenylpyruvateoxygen oxidoreductase | 3-(4-Hydroxyphenyl)pyruvate + O2 -> CO2 + Homogentisate | cytosol | 1.13.11.27 | WP_074978220.1 | -
Homogentisateoxygen 1 2 oxidoreductase  decyclizing | O2 + Homogentisate -> H+ + 4 Maleylacetoacetate | cytosol | 1.13.11.5 | WP_074978219.1 | -
Maleylacetoacetate isomerase | 4 Maleylacetoacetate -> 4 Fumarylacetoacetate | cytosol | 5.2.1.2 | - | -
Fumarylacetoacetase | H2O + 4 Fumarylacetoacetate -> Acetoacetate + Fumarate + H+ | cytosol | 3.7.1.2 | WP_074977332.1 | -
2-hydroxyhepta-2,4-diene-1,7-dioate isomerase | 2-Hydroxyhepta-2-4-dienedioate <-> 2-Oxohept-3-ene-1,7-dioate | cytosol | - | WP_038265691.1 | -

Genes: WP_074978220.1, WP_074977332.1, WP_074978219.1, WP_038265691.1